Pathway: Homologous recombination - Varunaivibrio sulfuroxidans
KEGG pathway vsu03440
Organism: Varunaivibrio sulfuroxidans (Prokaryotes > Bacteria > Alphaproteobacteria > Varunaivibrio)
The steps and any description are KEGG's general ones. This genome's genes are matched to them by orthology.
Class: Genetic Information Processing > Replication and repair

## Genes
  recJ (P3M64_02260): single-stranded-DNA-specific exonuclease RecJ [K07462; EC 3.1.-.-]
  ssb (P3M64_01540): single-stranded DNA-binding protein [K03111]
  recF (P3M64_07965): DNA replication/repair protein RecF [K03629]
  recO (P3M64_02845): DNA repair protein RecO [K03584]
  recR (P3M64_08475): recombination mediator RecR [K06187]
  recA (P3M64_05880): recombinase RecA [K03553]
  polA (P3M64_11160): DNA polymerase I [K02335; EC 2.7.7.7]
  ruvA (P3M64_05365): Holliday junction branch migration protein RuvA [K03550]
  ruvB (P3M64_05360): Holliday junction branch migration DNA helicase RuvB [K03551; EC 5.6.2.4]
  recG (P3M64_02045): ATP-dependent DNA helicase RecG [K03655; EC 5.6.2.4]
  dnaE (P3M64_03240): DNA polymerase III subunit alpha [K02337; EC 2.7.7.7]
  dnaN (P3M64_07970): DNA polymerase III subunit beta [K02338; EC 2.7.7.7]
  P3M64_08455: DNA polymerase III subunit gamma/tau [K02343; EC 2.7.7.7]
  holA (P3M64_09365): DNA polymerase III subunit delta [K02340; EC 2.7.7.7]
  P3M64_02135: DNA polymerase III subunit delta' [K02341; EC 2.7.7.7]
  dnaQ (P3M64_09255): DNA polymerase III subunit epsilon [K02342; EC 2.7.7.7]
  P3M64_00720: DNA polymerase III subunit chi [K02339; EC 2.7.7.7]
  P3M64_11565: primosomal protein N' [K04066; EC 5.6.2.4]
